Glutathione metabolism in Methylococcus geothermalis

Class: Sulfur metabolism. Proteins placed by automatic annotation (unreviewed entries).

Member: glutathione gamma-glutamate hydrolase (EC 3.4.19.13); gamma-glutamyltransferase (EC 2.3.2.2). Genes: ggt (GNH96_08705, A0A858Q8A8)
  glutathione + H2O = L-cysteinylglycine + L-glutamate [RHEA:28807]
  an N-terminal (5-L-glutamyl)-[peptide] + an alpha-amino acid = 5-L-glutamyl amino acid + an N-terminal L-alpha-aminoacyl-[peptide] [RHEA:23904]
  an S-substituted glutathione + H2O = an S-substituted L-cysteinylglycine + L-glutamate [RHEA:59468]
